Histidine metabolism in Paracoccus alkenifer DSM 11593
Subsystem of EMBL GEMs Paracoccus alkenifer DSM 11593, a genome-scale metabolic model of Paracoccus alkenifer DSM 11593. It holds 16 reactions and 15 genes.
The model file names no subsystems; reactions are grouped by the subsystem or pathway that their identifiers have in BiGG, VMH, KEGG or MetaCyc, so a group may be only a fragment of its pathway.

1. Allantoate amidinohydrolase  reversible, EC 3.5.3.4
   Allantoate + H2O ⇌ (-)-Ureidoglycolate + Urea  (cytosol)

2. Phosphoribosylpyrophosphate synthetase, EC 2.7.6.1
   ATP + Alpha-D-Ribose 5-phosphate ⇌ AMP + H+ + 5-Phospho-alpha-D-ribose 1-diphosphate  (cytosol)
   Genes: WP_090845763.1

3. ATP phosphoribosyltransferase, EC 2.4.2.17
   ATP + 5-Phospho-alpha-D-ribose 1-diphosphate → Diphosphate + 1-(5-Phosphoribosyl)-ATP  (cytosol)
   Genes: WP_090846306.1

4. Phosphoribosyl-ATP pyrophosphatase, EC 3.6.1.31
   H2O + 1-(5-Phosphoribosyl)-ATP → H+ + Diphosphate + 1-(5-Phosphoribosyl)-AMP  (cytosol)
   Genes: WP_090844831.1 or WP_090845234.1

5. Phosphoribosyl-AMP cyclohydrolase, EC 3.5.4.19
   H2O + 1-(5-Phosphoribosyl)-AMP → 1-(5-Phosphoribosyl)-5-[(5-phosphoribosylamino)methylideneamino]imidazole-4-carboxamide  (cytosol)
   Genes: WP_090844831.1 or WP_090845234.1

6. 1-(5-phosphoribosyl)-5-[(5-phosphoribosylamino)methylideneamino)imidazole-4-carboxamide isomerase, EC 5.3.1.16
   1-(5-Phosphoribosyl)-5-[(5-phosphoribosylamino)methylideneamino]imidazole-4-carboxamide ⇌ 5-[(5-phospho-1-deoxyribulos-1-ylamino)methylideneamino]-1-(5-phosphoribosyl)imidazole-4-carboxamide  (cytosol)
   Genes: WP_090846763.1

7. Imidazole-glycerol-3-phosphate synthase, EC 4.1.3.-
   L-Glutamine + 5-[(5-phospho-1-deoxyribulos-1-ylamino)methylideneamino]-1-(5-phosphoribosyl)imidazole-4-carboxamide → 5-Amino-1-(5-Phospho-D-ribosyl)imidazole-4-carboxamide + D-erythro-1-(Imidazol-4-yl)glycerol 3-phosphate + L-Glutamate + H+  (cytosol)
   Genes: WP_090844772.1 or WP_090846090.1 or (WP_090844772.1 and WP_090846090.1)

8. Imidazoleglycerol-phosphate dehydratase, EC 4.2.1.19
   D-erythro-1-(Imidazol-4-yl)glycerol 3-phosphate → H2O + 3-(Imidazol-4-yl)-2-oxopropyl phosphate  (cytosol)
   Genes: WP_090846088.1

9. Histidinol-phosphate transaminase, EC 2.6.1.9
   L-Glutamate + 3-(Imidazol-4-yl)-2-oxopropyl phosphate → 2-Oxoglutarate + L-Histidinol phosphate  (cytosol)
   Genes: WP_090846478.1

10. Histidinol-phosphatase, EC 3.1.3.15
   H2O + L-Histidinol phosphate → L-Histidinol + Phosphate  (cytosol)

11. Histidinol dehydrogenase, EC 1.1.1.23
   H2O + L-Histidinol + 2 NAD+ → 3 H+ + L-Histidine + 2 NADH  (cytosol)
   Genes: WP_090846099.1

12. Histidase r, EC 4.3.1.3
   L-Histidine → Ammonium + Urocanate  (cytosol)
   Genes: WP_090848677.1

13. Urocanase, EC 4.2.1.49
   H2O + Urocanate → 4-Imidazolone-5-propanoate  (cytosol)
   Genes: WP_090848673.1

14. Imidazolonepropionase, EC 3.5.2.7
   H2O + 4-Imidazolone-5-propanoate → H+ + N-Formimidoyl-L-glutamate  (cytosol)
   Genes: WP_090848678.1

15. FORGLUIH, EC 3.5.3.13
   2 H+ + H2O + N-Formimidoyl-L-glutamate → Ammonia + N-Formyl-L-glutamate  (cytosol)
   Genes: WP_090848710.1

16. N-Formyl-L-glutamate amidohydrolase, EC 3.5.1.68
   H2O + N-Formyl-L-glutamate → Formate + L-Glutamate + 2 H+  (cytosol)
   Genes: WP_090848676.1

Genes: WP_090846306.1, WP_090848710.1, WP_090848677.1, WP_090846099.1, WP_090846478.1, WP_090844772.1, WP_090846090.1, WP_090846088.1, WP_090848678.1, WP_090848676.1, WP_090844831.1, WP_090845234.1, WP_090846763.1, WP_090845763.1, WP_090848673.1